Gut microbiome atlas model msp_1834: Histidine metabolism
Organism: unclassified Prevotellaceae (metagenomic species pangenome msp_1834)
9 reactions.
The model file names no subsystems; reactions are grouped by the subsystem or pathway that their identifiers have in BiGG, VMH, KEGG or MetaCyc, so a group may be only a fragment of its pathway.

- ATP + PRPP => PPi + Phosphoribosyl-ATP in the cytosol. 1-(5-Phospho-D-ribosyl)-ATP:pyrophosphate phosphoribosyl-transferase (EC 2.4.2.17), no gene assigned.
- H2O + Phosphoribosyl-ATP => PPi + Phosphoribosyl-AMP in the cytosol. Phosphoribosyl-ATP pyrophosphohydrolase (EC 3.6.1.31), no gene assigned.
- H2O + Phosphoribosyl-AMP <=> phosphoribosylformiminoaicar-phosphate in the cytosol. 1-(5-phospho-D-ribosyl)-AMP 1,6-hydrolase (EC 3.5.4.19), no gene assigned.
- phosphoribosylformiminoaicar-phosphate <=> phosphoribulosylformimino-AICAR-phosphate in the cytosol. N-(5'-Phospho-D-ribosylformimino)-5-amino-1- (EC 5.3.1.16), no gene assigned.
- L-Glutamine + phosphoribulosylformimino-AICAR-phosphate => L-Glutamate + H+ + D-erythro-imidazol-glycerol-phosphate + AICAR in the cytosol. Imidazole-glycerol-3-phosphate synthase (EC 2.4.2.-, 4.1.3.-, 4.3.2.10), no gene assigned.
- 2-Oxoglutarate + L-histidinol-phosphate <=> L-Glutamate + imidazole acetol-phosphate in the cytosol. 5-Amino-2-oxopentanoate:2-oxoglutarate aminotransferase (EC 2.6.1.9), no gene assigned.
- D-erythro-imidazol-glycerol-phosphate => H2O + imidazole acetol-phosphate in the cytosol. D-erythro-1-(Imidazol-4-yl)glycerol 3-phosphate hydro-lyase (EC 4.2.1.19), no gene assigned.
- H2O + Carnosine <=> beta-Alanine + L-Histidine in the cytosol. Nalpha-(beta-alanyl)-L-histidine hydrolase (EC 3.4.13.3, 3.4.13.20), no gene assigned.
- H2O + L-histidinol-phosphate => Phosphate + H+ + L-Histidinol in the cytosol. L-Histidinol-phosphate phosphohydrolase (EC 3.1.3.15), no gene assigned.